Fatty acid biosynthesis in Fluviispira multicolorata

Class: Lipid metabolism. Proteins placed by automatic annotation (unreviewed entries).

Member: enoyl-[acyl-carrier-protein] reductase (NADH) (EC 1.3.1.9); trans-2-enoyl-CoA reductase (NAD(+)) (EC 1.3.1.44). Genes: fabV (GCL57_03015, A0A833JG14)
  a 2,3-saturated acyl-[ACP] + NAD(+) = a (2E)-enoyl-[ACP] + NADH + H(+) [RHEA:10240]
  a 2,3-saturated acyl-CoA + NAD(+) = a (2E)-enoyl-CoA + NADH + H(+) [RHEA:18177]
Member: 3-oxoacyl-[acyl-carrier-protein] reductase (EC 1.1.1.100). Genes: fabG (GCL57_12200, A0A833JAX8)
  a (3R)-hydroxyacyl-[ACP] + NADP(+) = a 3-oxoacyl-[ACP] + NADPH + H(+) [RHEA:17397]
Member: beta-ketoacyl-[acyl-carrier-protein] synthase I (EC 2.3.1.41); beta-ketoacyl-[acyl-carrier-protein] synthase II (EC 2.3.1.179). Genes: fabF (GCL57_12335, A0A833JDJ5)
  a fatty acyl-[ACP] + malonyl-[ACP] + H(+) = a 3-oxoacyl-[ACP] + holo-[ACP] + CO2 [RHEA:22836]
  (9Z)-hexadecenoyl-[ACP] + malonyl-[ACP] + H(+) = 3-oxo-(11Z)-octadecenoyl-[ACP] + holo-[ACP] + CO2 [RHEA:55040]
Other members. Genes: accB (GCL57_02115, A0A833JHL1), acpP (GCL57_14640, A0A833N5E8)
